Propanoate degradation in Trinickia terrae

Class: Organic acid metabolism. Proteins placed by automatic annotation (unreviewed entries).

Member: aconitate hydratase (EC 4.2.1.3); 2-methylcitrate dehydratase (EC 4.2.1.79). Genes: FAZ69_30195 (A0A4U1HFW1)
  citrate = D-threo-isocitrate [RHEA:10336]
  (2S,3S)-2-methylcitrate = 2-methyl-cis-aconitate + H2O [RHEA:17725]
Member: methylisocitrate lyase (EC 4.1.3.30). Genes: prpB (FAZ69_28175, A0A4U1HP16), prpB (FAZ69_00010, A0A4U1IEZ8)
  (2S,3R)-3-hydroxybutane-1,2,3-tricarboxylate = pyruvate + succinate [RHEA:16809]
